Organism: Rattus norvegicus (translated from human by orthology)
Evidence: text mining, prediction, high-throughput screens or automatic expansion of pathway diagrams; not curated as such by hand

Text-mined or predicted regulation:
1. Transcription factors without a cited paper, each regulates transcription of [this gene product]: A0A8I5ZMQ8 [HOCOMOCO, PAZAR, DoRothEA confidence C]; A6IQQ6, A6IYS9 [ReMap, DoRothEA confidence D]; E2f4, Egr1, Ets1, Foxp1, Tfap2c [PAZAR, DoRothEA confidence D]; Six5 [ENCODE-proximal]

Target: Tmem102
Identifier: F1M0L2